O-Antigen repeat unit biosynthesis - Shouchella hunanensis
KEGG pathway shua00542
Organism: Shouchella hunanensis (Prokaryotes > Bacteria > Bacilli > Shouchella)
Projected from a reference pathway through KEGG orthologs, so not all of it need apply to this organism.
Class: Metabolism > Glycan biosynthesis and metabolism

Genes:
  PQ477_07170: MraY family glycosyltransferase [K02851; EC 2.7.8.33, 2.7.8.35]
